Organism: Physcomitrium patens
Source: MapMan bin assignment (PLAZA 5.0)

Genes assigned to this bin (1):
- LOC112285338 (prefoldin subunit 3)

MapMan bin: Cytoskeleton organisation > actin and tubulin folding > Prefoldin co-chaperone complex > component PFD3
Identifier: 20.3.2.3
Parent bin: Cytoskeleton organisation > actin and tubulin folding > Prefoldin co-chaperone complex
